A KEGG organism pathway
Organism: Bradyrhizobium oligotrophicum (Prokaryotes > Bacteria > Alphaproteobacteria > Bradyrhizobium)
The steps and any description are KEGG's general ones. This genome's genes are matched to them by orthology.

## Interactions and regulation (reference wiring, genes placed by orthology)
  Key: -> activation, -| inhibition, => induced expression, =| repressed expression, --- binding, -+- dissociation, ..> indirect effect, -/- lost interaction, ... state change.
  dnaA => gcrA/S58_33480 [gcrA]; S58_07250 [podJ]; S58_41870 [dnaB]
  S58_07250 [podJ] --- S58_27140 [pleC]/S58_29410 [pleC]
  S58_27140 [pleC]/S58_29410 [pleC] -> S58_32120 [pleD] (phosphorylation)
  S58_27140 [pleC]/S58_29410 [pleC] -| S58_32110 [divK] (dephosphorylation)
  S58_27140 [pleC]/S58_29410 [pleC] --- S58_49140 [divJ]
  S58_32110 [divK] -| S58_26660 [cckA]
  S58_26660 [cckA] -> S58_17040 [chpT] (phosphorylation)
  S58_17040 [chpT] -> S58_17260 [ctrA] (phosphorylation)
  S58_17040 [chpT] -| S58_63840 [cpdR] (phosphorylation)
  S58_17260 [ctrA] => S58_32110 [divK]; S58_19610 [ftsQ]; S58_19630 [ftsZ]; S58_19620 [ftsA]; S58_19560 [ftsW]; S58_19570 [murG]; S58_55340 [ccrM]; S58_10880 [flp] group (S58_10880 [flp], S58_19710 [flp], S58_48950 [flp], S58_66040 [flp]); S58_32120 [pleD]; S58_12120 [rcdA]
  S58_17260 [ctrA] =| S58_07250 [podJ]
  S58_49140 [divJ] -> S58_32110 [divK]; S58_32120 [pleD] (phosphorylation)
  gcrA/S58_33480 [gcrA] => S58_17260 [ctrA]; S58_07250 [podJ]; S58_27140 [pleC]/S58_29410 [pleC]
  gcrA/S58_33480 [gcrA] =| S58_41870 [dnaB]
  S58_33950 [lon] -| S58_55340 [ccrM]
  the complex of S58_33930 [clpP]/S58_71180 [clpP] + S58_33940 [clpX] -| S58_17260 [ctrA]
  the complex of S58_33930 [clpP]/S58_71180 [clpP] + S58_33940 [clpX] -| S58_63840 [cpdR]

## Genes
  S58_33950: ATP-dependent protease [K01338; EC 3.4.21.53]
  S58_33930: ATP-dependent Clp protease proteolytic subunit ClpP [K01358; EC 3.4.21.92]
  S58_71180: ATP-dependent Clp protease proteolytic subunit [K01358; EC 3.4.21.92]
  dnaA (S58_00020): chromosomal replication initiator protein DnaA [K02313]
  S58_41870: putative replicative DNA helicase, DnaB [K02314; EC 5.6.2.3]
  S58_32120: response regulator PleD [K02488; EC 2.7.7.65]
  S58_19570: UDPdiphospho-muramoylpentapeptide beta-N-acetylglucosaminyltransferase [K02563; EC 2.4.1.227]
  S58_10880: Flp/Fap pilin component [K02651]
  S58_19710: putative Flp/Fap pilin component [K02651]
  S58_48950: Flp/Fap pilin component [K02651]
  S58_66040: putative Flp/Fap pilin component [K02651]
  S58_19630: cell division protein FtsZ [K03531]
  S58_33940: ATP-dependent protease ATP-binding subunit ClpX [K03544]
  S58_19560: essential cell division protein [K03588; EC 2.4.99.28]
  S58_19610: cell division protein FtsQ [K03589]
  S58_19620: cell division protein with ATPase domain, involved in recruitment of FtsK to Z ring [K03590]
  S58_27140: two-component sensor histidine kinase [K07716; EC 2.7.13.3]
  S58_29410: putative sensor histidine kinase, membrane protein [K07716; EC 2.7.13.3]
  S58_49140: sensor histidine kinase [K11357; EC 2.7.13.3]
  S58_32110: response regulator in two-component regulatory system, CheY-like protein [K11443]
  S58_34590: zinc metalloprotease [K11749; EC 3.4.24.-]
  S58_55340: adenine DNA methyltransferase [K13581; EC 2.1.1.72]
  S58_07250: localization factor PodJL [K13582]
  gcrA (S58_06790): GcrA cell cycle regulator [K13583]
  S58_33480: GcrA cell cycle regulator [K13583]
  S58_17260: cell cycle transcriptional regulator CtrA [K13584]
  S58_26660: putative two-component sensor histidine kinase with multiple PAS domains and a CheY-like response regulator receiver domain [K13587; EC 2.7.13.3]
  S58_17040: hypothetical protein [K13588]
  S58_63840: response regulator receiver [K13589]
  S58_12120: regulator of CtrA degradation [K13592]
  S58_62450: cyclic-di-GMP phosphodiesterase, flagellum assembly factor TipF [K13593]

This pathway is Cell cycle - Caulobacter - Bradyrhizobium oligotrophicum.
KEGG pathway aol04112
Class: Cellular Processes > Cell growth and death
